Gut microbiome atlas model msp_1014: Lipoic acid metabolism
Organism: unclassified Prevotella (metagenomic species pangenome msp_1014)
3 reactions.
The model file names no subsystems; reactions are grouped by the subsystem or pathway that their identifiers have in BiGG, VMH, KEGG or MetaCyc, so a group may be only a fragment of its pathway.

- ATP + H+ + Lipoate ⇌ PPi + Lipoyl-AMP in the cytosol. ATP:lipoate adenylyltransferase (EC 2.7.7.63), no gene assigned.
- Lipoyl-AMP + Apoprotein → AMP + H+ + Protein N6-(lipoyl)lysine in the cytosol. rxn07585 (EC 2.7.7.63), no gene assigned.
- 2 S-Adenosyl-L-methionine + 2 S + Protein N6-(octanoyl)lysine → 2 L-Methionine + 2 5'-Deoxyadenosine + Protein N6-(lipoyl)lysine in the cytosol. protein N6-(octanoyl)lysine:sulfur sulfurtransferase (EC 2.8.1.8), no gene assigned.